DTDP-L-rhamnose biosynthesis in Amycolatopsis cihanbeyliensis

Class: Carbohydrate biosynthesis. Proteins placed by automatic annotation (unreviewed entries).

Other members. Genes: FB471_4596 (A0A542DP02)
